EMBL GEMs Gulosibacter molinativorax DSM 13485: Transport, Inner Membrane
Organism: Gulosibacter molinativorax DSM 13485
110 reactions and 46 genes.
The model file names no subsystems; reactions are grouped by the subsystem or pathway that their identifiers have in BiGG, VMH, KEGG or MetaCyc, so a group may be only a fragment of its pathway.

reaction | equation | compartment | EC | gene rule | PMID
1,2 diacylglycerol transport via flipping (periplasm to cytoplasm, n-C12:0) | 1,2-Diacyl-sn-glycerol (didodecanoyl, n-C12:0) [periplasm] → 1,2-Diacyl-sn-glycerol (didodecanoyl, n-C12:0) [cytosol] | several | - | - | -
1,2 diacylglycerol transport via flipping (periplasm to cytoplasm, n-C16:1) | 1,2-Diacyl-sn-glycerol (dihexadec-9-enoyl, n-C16:1) [periplasm] → 1,2-Diacyl-sn-glycerol (dihexadec-9-enoyl, n-C16:1) [cytosol] | several | - | - | -
1,2 diacylglycerol transport via flipping (periplasm to cytoplasm, n-C18:1) | 1,2-Diacyl-sn-glycerol (dioctadec-11-enoyl, n-C18:1) [periplasm] → 1,2-Diacyl-sn-glycerol (dioctadec-11-enoyl, n-C18:1) [cytosol] | several | - | - | -
2-Acyl-sn-glycero-3-phosphatidate (n-C16:1) transporter via facilitated diffusion (periplasm) | 2-hexadec-9-enoyl-sn-glycerol 3-phosphate [periplasm] → 2-hexadec-9-enoyl-sn-glycerol 3-phosphate [cytosol] | several | - | - | -
2-Acyl-sn-glycero-3-phosphoethanolamine (n-C12:0) transporter via facilitated diffusion (periplasm) | 2-Acyl-sn-glycero-3-phosphoethanolamine (n-C12:0) [periplasm] → 2-Acyl-sn-glycero-3-phosphoethanolamine (n-C12:0) [cytosol] | several | - | - | -
2-Acyl-sn-glycero-3-phosphoethanolamine (n-C14:0) transporter via facilitated diffusion (periplasm) | 2-Acyl-sn-glycero-3-phosphoethanolamine (n-C14:0) [periplasm] → 2-Acyl-sn-glycero-3-phosphoethanolamine (n-C14:0) [cytosol] | several | - | - | -
2-Acyl-sn-glycero-3-phosphoethanolamine (n-C14:1) transporter via facilitated diffusion (periplasm) | 2-Acyl-sn-glycero-3-phosphoethanolamine (n-C14:1) [periplasm] → 2-Acyl-sn-glycero-3-phosphoethanolamine (n-C14:1) [cytosol] | several | - | - | -
2-Acyl-sn-glycero-3-phosphoethanolamine (n-C16:0) transporter via facilitated diffusion (periplasm) | 2-Acyl-sn-glycero-3-phosphoethanolamine (n-C16:0) [periplasm] → 2-Acyl-sn-glycero-3-phosphoethanolamine (n-C16:0) [cytosol] | several | - | - | -
2-Acyl-sn-glycero-3-phosphoethanolamine (n-C16:1) transporter via facilitated diffusion (periplasm) | 2-Acyl-sn-glycero-3-phosphoethanolamine (n-C16:1) [periplasm] → 2-Acyl-sn-glycero-3-phosphoethanolamine (n-C16:1) [cytosol] | several | - | - | -
2-Acyl-sn-glycero-3-phosphoethanolamine (n-C18:0) transporter via facilitated diffusion (periplasm) | 2-Acyl-sn-glycero-3-phosphoethanolamine (n-C18:0) [periplasm] → 2-Acyl-sn-glycero-3-phosphoethanolamine (n-C18:0) [cytosol] | several | - | - | -
2-Acyl-sn-glycero-3-phosphoethanolamine (n-C18:1) transporter via facilitated diffusion (periplasm) | 2-Acyl-sn-glycero-3-phosphoethanolamine (n-C18:1) [periplasm] → 2-Acyl-sn-glycero-3-phosphoethanolamine (n-C18:1) [cytosol] | several | - | - | -
2-Acyl-sn-glycero-3-phosphoglycerol (n-C12:0) transporter via facilitated diffusion (periplasm) | 2-Acyl-sn-glycero-3-phosphoglycerol (n-C12:0) [periplasm] → 2-Acyl-sn-glycero-3-phosphoglycerol (n-C12:0) [cytosol] | several | - | - | -
2-Acyl-sn-glycero-3-phosphoglycerol (n-C14:0) transporter via facilitated diffusion (periplasm) | 2-Acyl-sn-glycero-3-phosphoglycerol (n-C14:0) [periplasm] → 2-Acyl-sn-glycero-3-phosphoglycerol (n-C14:0) [cytosol] | several | - | - | -
2-Acyl-sn-glycero-3-phosphoglycerol (n-C16:1) transporter via facilitated diffusion (periplasm) | 2-Acyl-sn-glycero-3-phosphoglycerol (n-C16:1) [periplasm] → 2-Acyl-sn-glycero-3-phosphoglycerol (n-C16:1) [cytosol] | several | - | - | -
2-Acyl-sn-glycero-3-phosphoglycerol (n-C18:1) transporter via facilitated diffusion (periplasm) | 2-Acyl-sn-glycero-3-phosphoglycerol (n-C18:1) [periplasm] → 2-Acyl-sn-glycero-3-phosphoglycerol (n-C18:1) [cytosol] | several | - | - | -
3OXOADPt LPAREN pp RPAREN | H+ [periplasm] + 3-Oxoadipate [periplasm] ⇌ H+ [cytosol] + 3-Oxoadipate [cytosol] | several | - | - | -
4-hydroxybenzoaldehyde transport in via proton symport  (periplasm) | H+ [periplasm] + 4-Hydroxybenzaldehyde [periplasm] → H+ [cytosol] + 4-Hydroxybenzaldehyde [cytosol] | several | - | - | -
4 hydroxyphenylacetate transport in via proton symport periplasm | H+ [periplasm] + 4-Hydroxyphenylacetate [periplasm] → H+ [cytosol] + 4-Hydroxyphenylacetate [cytosol] | several | - | WP_084147281.1 | -
Na+/Acetate symport (periplasm) | Acetate [periplasm] + Sodium [periplasm] ⇌ Acetate [cytosol] + Sodium [cytosol] | several | - | WP_026937282.1 | -
2-oxoglutarate reversible transport via symport (periplasm) | 2-Oxoglutarate [periplasm] + H+ [periplasm] ⇌ 2-Oxoglutarate [cytosol] + H+ [cytosol] | several | - | WP_026937068.1 | -
L-arabinose transport via proton antiport (periplasm) | L-Arabinose [cytosol] + H+ [periplasm] → H+ [cytosol] + L-Arabinose [periplasm] | several | - | WP_051266030.1 | -
L-arginine transport via ABC system (periplasm) | ATP [cytosol] + H2O [cytosol] + L-Arginine [periplasm] → ADP [cytosol] + L-Arginine [cytosol] + H+ [cytosol] + Phosphate [cytosol] | several | 3.6.3.21 | WP_051266387.1 and WP_051266389.1 | -
Arginine/agmatine antiport (periplasm) | Agmatine [cytosol] + L-Arginine [periplasm] ⇌ L-Arginine [cytosol] + Agmatine [periplasm] | several | - | WP_026936461.1 | -
Arsenite transporter via sodium antiport (periplasm) | Arsenite [cytosol] + Sodium [periplasm] → Sodium [cytosol] + Arsenite [periplasm] | several | - | WP_051267060.1 | -
Calcium transport via ABC system (periplasm) | ATP [cytosol] + H2O [cytosol] + Calcium [periplasm] → ADP [cytosol] + Calcium [cytosol] + H+ [cytosol] + Phosphate [cytosol] | several | 3.6.3.8 | WP_051266871.1 | -
Catechol transport via diffusion   periplasm | Catechol [periplasm] ⇌ Catechol [cytosol] | several | - | - | -
Cellobiose transport via PEPPyr PTS | Phosphoenolpyruvate [cytosol] + Cellobiose [extracellular space] → Pyruvate [cytosol] + 6pgg c [cytosol] | several | - | - | -
Choline transport via proton symport (periplasm) | Choline [periplasm] + H+ [periplasm] → Choline [cytosol] + H+ [cytosol] | several | - | WP_051267039.1 | -
D-carnitine outward transport (H+ antiport) | D-Carnitine [periplasm] + H+ [periplasm] ⇌ D-Carnitine [cytosol] + H+ [cytosol] | several | - | WP_084147561.1 | -
L-carnitine outward transport (H+ antiport) | L-Carnitine [periplasm] + H+ [periplasm] ⇌ L-Carnitine [cytosol] + H+ [cytosol] | several | - | WP_084147561.1 | -
Crotonobetaine transport via ABC system (periplasm) | ATP [cytosol] + H2O [cytosol] + Crotonobetaine [periplasm] → ADP [cytosol] + Crotonobetaine [cytosol] + H+ [cytosol] + Phosphate [cytosol] | several | - | - | -
Cronobetaine outward transport (H+ antiport) | Crotonobetaine [periplasm] + H+ [periplasm] ⇌ Crotonobetaine [cytosol] + H+ [cytosol] | several | - | WP_084147561.1 | -
D-alanine transport in via proton symport (periplasm) | D-Alanine [periplasm] + H+ [periplasm] → D-Alanine [cytosol] + H+ [cytosol] | several | - | WP_051267196.1 or WP_084147291.1 | -
Ethanesulfonate transport via ABC system (periplasm) | ATP [cytosol] + H2O [cytosol] + Ethanesulfonate [periplasm] → ADP [cytosol] + Ethanesulfonate [cytosol] + H+ [cytosol] + Phosphate [cytosol] | several | - | WP_051266230.1 and WP_051266474.1 and WP_051267259.1 | -
Iron (II) transport via ABC system (GTP) (periplasm) | GTP [cytosol] + H2O [cytosol] + Fe2+ [periplasm] → Fe2+ [cytosol] + GDP [cytosol] + H+ [cytosol] + Phosphate [cytosol] | several | - | WP_026936337.1 | -
Iron (III) transport via ABC system (GTP) (periplasm) | GTP [cytosol] + H2O [cytosol] + Fe3+ [periplasm] → Fe3+ [cytosol] + GDP [cytosol] + H+ [cytosol] + Phosphate [cytosol] | several | - | WP_026936337.1 | -
Enterochelin transport2 via ABC system periplasm | ATP [cytosol] + Enterochelin [cytosol] + H2O [cytosol] → ADP [cytosol] + H+ [cytosol] + Phosphate [cytosol] + Enterochelin [periplasm] | several | - | WP_026937450.1 | -
Formamide transport | Formamide [cytosol] ⇌ Formamide [periplasm] | several | - | - | -
L-glutamine transport via ABC system (periplasm) | ATP [cytosol] + H2O [cytosol] + L-Glutamine [periplasm] → ADP [cytosol] + L-Glutamine [cytosol] + H+ [cytosol] + Phosphate [cytosol] | several | 3.6.3.21 | WP_051266387.1 and WP_051266389.1 | -
Glycine betaine transport via proton symport (periplasm) | Glycine betaine [periplasm] + H+ [periplasm] → Glycine betaine [cytosol] + H+ [cytosol] | several | - | WP_084147561.1 | -
Glycerol-3-phosphate : phosphate antiporter (periplasm) | Phosphate [cytosol] + Glycerol 3-phosphate [periplasm] → Glycerol 3-phosphate [cytosol] + Phosphate [periplasm] | several | - | - | -
Glycolate transport via proton symport, reversible (periplasm) | Glycolate [periplasm] + H+ [periplasm] ⇌ Glycolate [cytosol] + H+ [cytosol] | several | - | - | -
Glycolate transport via sodium symport (periplasm) | Glycolate [periplasm] + Sodium [periplasm] → Glycolate [cytosol] + Sodium [cytosol] | several | - | WP_026937282.1 | -
Glycerol transport via channel (periplasm) | Glycerol [cytosol] ⇌ Glycerol [periplasm] | several | - | WP_051266438.1 (can also be spontaneous) | -
H2O transport via diffusion (periplasm) | H2O [periplasm] ⇌ H2O [cytosol] | several | - | WP_035731793.1 (can also be spontaneous) | -
Hexanoate transport via proton symport, reversible (periplasm) | H+ [periplasm] + Hexanoate (n-C6:0) [periplasm] ⇌ H+ [cytosol] + Hexanoate (n-C6:0) [cytosol] | several | - | - | -
L-histidine transport via ABC system (periplasm) | ATP [cytosol] + H2O [cytosol] + L-Histidine [periplasm] → ADP [cytosol] + H+ [cytosol] + L-Histidine [cytosol] + Phosphate [cytosol] | several | 3.6.3.21 | WP_051266387.1 and WP_051266389.1 | -
L-histidine reversible transport via proton symport (periplasm) | H+ [periplasm] + L-Histidine [periplasm] ⇌ H+ [cytosol] + L-Histidine [cytosol] | several | - | WP_084147608.1 | -
3-(3-hydroxyphenyl)propionate transport via proton symport, reversible (periplasm) | 3-(3-hydroxy-phenyl)propionate [periplasm] + H+ [periplasm] ⇌ 3-(3-hydroxy-phenyl)propionate [cytosol] + H+ [cytosol] | several | - | WP_051266918.1 | -
Isethionate transport via ABC system (periplasm) | ATP [cytosol] + H2O [cytosol] + Isethionic acid [periplasm] → ADP [cytosol] + H+ [cytosol] + Isethionic acid [cytosol] + Phosphate [cytosol] | several | - | WP_051266230.1 and WP_051266474.1 and WP_051267259.1 | -
L-lysine transport via ABC system (periplasm) | ATP [cytosol] + H2O [cytosol] + L-Lysine [periplasm] → ADP [cytosol] + H+ [cytosol] + L-Lysine [cytosol] + Phosphate [cytosol] | several | 3.6.3.21 | WP_051266387.1 and WP_051266389.1 | -
Manganese (Mn+2) transport in via proton symport (periplasm) | H+ [periplasm] + Mn2+ [periplasm] → H+ [cytosol] + Mn2+ [cytosol] | several | - | WP_035732748.1 | -
Phosphatidate transport via ABC system (n-C12:0, periplasm) | ATP [cytosol] + H2O [cytosol] + 1,2-didodecanoyl-sn-glycerol 3-phosphate [cytosol] → ADP [cytosol] + H+ [cytosol] + Phosphate [cytosol] + 1,2-didodecanoyl-sn-glycerol 3-phosphate [periplasm] | several | - | WP_084147553.1 or WP_084147596.1 | -
Phosphatidate transport via ABC system (n-C14:0, periplasm) | ATP [cytosol] + H2O [cytosol] + 1,2-ditetradecanoyl-sn-glycerol 3-phosphate [cytosol] → ADP [cytosol] + H+ [cytosol] + Phosphate [cytosol] + 1,2-ditetradecanoyl-sn-glycerol 3-phosphate [periplasm] | several | - | WP_084147553.1 or WP_084147596.1 | -
Phosphatidate transport via ABC system (n-C14:1, periplasm) | ATP [cytosol] + H2O [cytosol] + 1,2-ditetradec-7-enoyl-sn-glycerol 3-phosphate [cytosol] → ADP [cytosol] + H+ [cytosol] + Phosphate [cytosol] + 1,2-ditetradec-7-enoyl-sn-glycerol 3-phosphate [periplasm] | several | - | WP_084147553.1 or WP_084147596.1 | -
Phosphatidate transport via ABC system (n-C16:0, periplasm) | ATP [cytosol] + H2O [cytosol] + 1,2-dihexadecanoyl-sn-glycerol 3-phosphate [cytosol] → ADP [cytosol] + H+ [cytosol] + Phosphate [cytosol] + 1,2-dihexadecanoyl-sn-glycerol 3-phosphate [periplasm] | several | - | WP_084147553.1 or WP_084147596.1 | -
Phosphatidate transport via ABC system (n-C16:1, periplasm) | ATP [cytosol] + H2O [cytosol] + 1,2-dihexadec-9-enoyl-sn-glycerol 3-phosphate [cytosol] → ADP [cytosol] + H+ [cytosol] + Phosphate [cytosol] + 1,2-dihexadec-9-enoyl-sn-glycerol 3-phosphate [periplasm] | several | - | WP_084147553.1 or WP_084147596.1 | -
Phosphatidate transport via ABC system (n-C18:0, periplasm) | ATP [cytosol] + H2O [cytosol] + 1,2-dioctadecanoyl-sn-glycerol 3-phosphate [cytosol] → ADP [cytosol] + H+ [cytosol] + Phosphate [cytosol] + 1,2-dioctadecanoyl-sn-glycerol 3-phosphate [periplasm] | several | - | WP_084147553.1 or WP_084147596.1 | -
Phosphatidate transport via ABC system (n-C18:1, periplasm) | ATP [cytosol] + H2O [cytosol] + 1,2-dioctadec-11-enoyl-sn-glycerol 3-phosphate [cytosol] → ADP [cytosol] + H+ [cytosol] + Phosphate [cytosol] + 1,2-dioctadec-11-enoyl-sn-glycerol 3-phosphate [periplasm] | several | - | WP_084147553.1 or WP_084147596.1 | -
Phenylacetic acid transport via sodium symport MSF | Sodium [periplasm] + Phenylacetic acid [periplasm] ⇌ Sodium [cytosol] + Phenylacetic acid [cytosol] | several | - | WP_026937282.1 | -
Phosphatidylethanolamine transport via ABC system (n-C12:0, periplasm) | ATP [cytosol] + H2O [cytosol] + Phosphatidylethanolamine (didodecanoyl, n-C12:0) [cytosol] → ADP [cytosol] + H+ [cytosol] + Phosphate [cytosol] + Phosphatidylethanolamine (didodecanoyl, n-C12:0) [periplasm] | several | - | WP_084147553.1 or WP_084147596.1 | -
Phosphatidylethanolamine transport via ABC system (n-C14:0, periplasm) | ATP [cytosol] + H2O [cytosol] + Phosphatidylethanolamine (ditetradecanoyl, n-C14:0) [cytosol] → ADP [cytosol] + H+ [cytosol] + Phosphate [cytosol] + Phosphatidylethanolamine (ditetradecanoyl, n-C14:0) [periplasm] | several | - | WP_084147553.1 or WP_084147596.1 | -
Phosphatidylethanolamine transport via ABC system (n-C14:1, periplasm) | ATP [cytosol] + H2O [cytosol] + Phosphatidylethanolamine (ditetradec-7-enoyl, n-C14:1) [cytosol] → ADP [cytosol] + H+ [cytosol] + Phosphate [cytosol] + Phosphatidylethanolamine (ditetradec-7-enoyl, n-C14:1) [periplasm] | several | - | WP_084147553.1 or WP_084147596.1 | -
Phosphatidylethanolamine transport via ABC system (n-C16:0, periplasm) | ATP [cytosol] + H2O [cytosol] + Phosphatidylethanolamine (dihexadecanoyl, n-C16:0) [cytosol] → ADP [cytosol] + H+ [cytosol] + Phosphate [cytosol] + Phosphatidylethanolamine (dihexadecanoyl, n-C16:0) [periplasm] | several | - | WP_084147553.1 or WP_084147596.1 | -
Phosphatidylethanolamine transport via ABC system (n-C16:1, periplasm) | ATP [cytosol] + H2O [cytosol] + Phosphatidylethanolamine (dihexadec-9enoyl, n-C16:1) [cytosol] → ADP [cytosol] + H+ [cytosol] + Phosphate [cytosol] + Phosphatidylethanolamine (dihexadec-9enoyl, n-C16:1) [periplasm] | several | - | WP_084147553.1 or WP_084147596.1 | -
Phosphatidylethanolamine transport via ABC system (n-C18:0, periplasm) | ATP [cytosol] + H2O [cytosol] + Phosphatidylethanolamine (dioctadecanoyl, n-C18:0) [cytosol] → ADP [cytosol] + H+ [cytosol] + Phosphate [cytosol] + Phosphatidylethanolamine (dioctadecanoyl, n-C18:0) [periplasm] | several | - | WP_084147553.1 or WP_084147596.1 | -
Phosphatidylethanolamine transport via ABC system (n-C18:1, periplasm) | ATP [cytosol] + H2O [cytosol] + Phosphatidylethanolamine (dioctadec-11-enoyl, n-C18:1) [cytosol] → ADP [cytosol] + H+ [cytosol] + Phosphate [cytosol] + Phosphatidylethanolamine (dioctadec-11-enoyl, n-C18:1) [periplasm] | several | - | WP_084147553.1 or WP_084147596.1 | -
Phosphatidylglycerol transport via ABC system (n-C12:0, periplasm) | ATP [cytosol] + H2O [cytosol] + Phosphatidylglycerol (didodecanoyl, n-C12:0) [cytosol] → ADP [cytosol] + H+ [cytosol] + Phosphate [cytosol] + Phosphatidylglycerol (didodecanoyl, n-C12:0) [periplasm] | several | - | WP_084147553.1 or WP_084147596.1 | -
Phosphatidylglycerol transport via ABC system (n-C14:0, periplasm) | ATP [cytosol] + H2O [cytosol] + Phosphatidylglycerol (ditetradecanoyl, n-C14:0) [cytosol] → ADP [cytosol] + H+ [cytosol] + Phosphate [cytosol] + Phosphatidylglycerol (ditetradecanoyl, n-C14:0) [periplasm] | several | - | WP_084147553.1 or WP_084147596.1 | -
Phosphatidylglycerol transport via ABC system (n-C14:1, periplasm) | ATP [cytosol] + H2O [cytosol] + Phosphatidylglycerol (ditetradec-7-enoyl, n-C14:1) [cytosol] → ADP [cytosol] + H+ [cytosol] + Phosphate [cytosol] + Phosphatidylglycerol (ditetradec-7-enoyl, n-C14:1) [periplasm] | several | - | WP_084147553.1 or WP_084147596.1 | -
Phosphatidylglycerol transport via ABC system (n-C16:0, periplasm) | ATP [cytosol] + H2O [cytosol] + Phosphatidylglycerol (dihexadecanoyl, n-C16:0) [cytosol] → ADP [cytosol] + H+ [cytosol] + Phosphate [cytosol] + Phosphatidylglycerol (dihexadecanoyl, n-C16:0) [periplasm] | several | - | WP_084147553.1 or WP_084147596.1 | -
Phosphatidylglycerol transport via ABC system (n-C16:1, periplasm) | ATP [cytosol] + H2O [cytosol] + Phosphatidylglycerol (dihexadec-9-enoyl, n-C16:1) [cytosol] → ADP [cytosol] + H+ [cytosol] + Phosphate [cytosol] + Phosphatidylglycerol (dihexadec-9-enoyl, n-C16:1) [periplasm] | several | - | WP_084147553.1 or WP_084147596.1 | -
Phosphatidylglycerol transport via ABC system (n-C18:0, periplasm) | ATP [cytosol] + H2O [cytosol] + Phosphatidylglycerol (dioctadecanoyl, n-C18:0) [cytosol] → ADP [cytosol] + H+ [cytosol] + Phosphate [cytosol] + Phosphatidylglycerol (dioctadecanoyl, n-C18:0) [periplasm] | several | - | WP_084147553.1 or WP_084147596.1 | -
Phosphatidylglycerol transport via ABC system (n-C18:1, periplasm) | ATP [cytosol] + H2O [cytosol] + Phosphatidylglycerol (dioctadec-11-enoyl, n-C18:1) [cytosol] → ADP [cytosol] + H+ [cytosol] + Phosphate [cytosol] + Phosphatidylglycerol (dioctadec-11-enoyl, n-C18:1) [periplasm] | several | - | WP_084147553.1 or WP_084147596.1 | -
Phosphatidylglycerophosphate transport via ABC system (n-C12:0, periplasm) | ATP [cytosol] + H2O [cytosol] + Phosphatidylglycerophosphate (didodecanoyl, n-C12:0) [cytosol] → ADP [cytosol] + H+ [cytosol] + Phosphate [cytosol] + Phosphatidylglycerophosphate (didodecanoyl, n-C12:0) [periplasm] | several | - | WP_084147553.1 or WP_084147596.1 | -
Phosphatidylglycerophosphate transport via ABC system (n-C14:0, periplasm) | ATP [cytosol] + H2O [cytosol] + Phosphatidylglycerophosphate (ditetradecanoyl, n-C14:0) [cytosol] → ADP [cytosol] + H+ [cytosol] + Phosphate [cytosol] + Phosphatidylglycerophosphate (ditetradecanoyl, n-C14:0) [periplasm] | several | - | WP_084147553.1 or WP_084147596.1 | -
Phosphatidylglycerophosphate transport via ABC system (n-C14:1, periplasm) | ATP [cytosol] + H2O [cytosol] + Phosphatidylglycerophosphate (ditetradec-7-enoyl, n-C14:1) [cytosol] → ADP [cytosol] + H+ [cytosol] + Phosphate [cytosol] + Phosphatidylglycerophosphate (ditetradec-7-enoyl, n-C14:1) [periplasm] | several | - | WP_084147553.1 or WP_084147596.1 | -
Phosphatidylglycerophosphate transport via ABC system (n-C16:0, periplasm) | ATP [cytosol] + H2O [cytosol] + Phosphatidylglycerophosphate (dihexadecanoyl, n-C16:0) [cytosol] → ADP [cytosol] + H+ [cytosol] + Phosphate [cytosol] + Phosphatidylglycerophosphate (dihexadecanoyl, n-C16:0) [periplasm] | several | - | WP_084147553.1 or WP_084147596.1 | -
Phosphatidylglycerophosphate transport via ABC system (n-C16:1, periplasm) | ATP [cytosol] + H2O [cytosol] + Phosphatidylglycerophosphate (dihexadec-9-enoyl, n-C16:1) [cytosol] → ADP [cytosol] + H+ [cytosol] + Phosphate [cytosol] + Phosphatidylglycerophosphate (dihexadec-9-enoyl, n-C16:1) [periplasm] | several | - | WP_084147553.1 or WP_084147596.1 | -
Phosphatidylglycerophosphate transport via ABC system (n-C18:0, periplasm) | ATP [cytosol] + H2O [cytosol] + Phosphatidylglycerophosphate (dioctadecanoyl, n-C18:0) [cytosol] → ADP [cytosol] + H+ [cytosol] + Phosphate [cytosol] + Phosphatidylglycerophosphate (dioctadecanoyl, n-C18:0) [periplasm] | several | - | WP_084147553.1 or WP_084147596.1 | -
Phosphatidylglycerophosphate transport via ABC system (n-C18:1, periplasm) | ATP [cytosol] + H2O [cytosol] + Phosphatidylglycerophosphate (dioctadec-11-enoyl, n-C18:1) [cytosol] → ADP [cytosol] + H+ [cytosol] + Phosphate [cytosol] + Phosphatidylglycerophosphate (dioctadec-11-enoyl, n-C18:1) [periplasm] | several | - | WP_084147553.1 or WP_084147596.1 | -
Protoheme transport via ABC system (periplasm) | ATP [cytosol] + H2O [cytosol] + Protoheme [cytosol] → ADP [cytosol] + H+ [cytosol] + Phosphate [cytosol] + Protoheme [periplasm] | several | 3.6.3.41 | - | -
Propanal transport via channel (periplasm) | Propanal [cytosol] ⇌ Propanal [periplasm] | several | - | - | -
L-proline reversible transport via proton symport (periplasm) | H+ [periplasm] + L-Proline [periplasm] ⇌ H+ [cytosol] + L-Proline [cytosol] | several | - | WP_084147561.1 | -
Putrescine transport via ABC system (periplasm) | ATP [cytosol] + H2O [cytosol] + Putrescine [periplasm] → ADP [cytosol] + H+ [cytosol] + Phosphate [cytosol] + Putrescine [cytosol] | several | 3.6.3.31 | WP_084147440.1 or (WP_026935766.1 and WP_026935767.1 and WP_026936577.1 and WP_084147440.1) | -
Putrescine transport in via proton symport | H+ [periplasm] + Putrescine [periplasm] → H+ [cytosol] + Putrescine [cytosol] | several | - | WP_026935780.1 | -
Salmochelin S4 transport via ABC system periplasm | ATP [cytosol] + H2O [cytosol] + Salmochelin-S4 [cytosol] → ADP [cytosol] + H+ [cytosol] + Phosphate [cytosol] + Salmochelin-S4 [periplasm] | several | - | WP_026937450.1 | -
Shikimate transport in via proton symport (periplasm) | H+ [periplasm] + Shikimate [periplasm] → H+ [cytosol] + Shikimate [cytosol] | several | - | WP_051266814.1 | -
Spermidine transport via ABC system (periplasm) | ATP [cytosol] + H2O [cytosol] + Spermidine [periplasm] → ADP [cytosol] + H+ [cytosol] + Phosphate [cytosol] + Spermidine [cytosol] | several | 3.6.3.31 | WP_026935766.1 and WP_026935767.1 and WP_026936577.1 and WP_084147440.1 | -
L-threonine efflux transport via proton antiport (periplasm) | L-Threonine [cytosol] + H+ [periplasm] → H+ [cytosol] + L-Threonine [periplasm] | several | - | WP_084147657.1 | -
L-tyrosine reversible transport via proton symport (periplasm) | H+ [periplasm] + L-Tyrosine [periplasm] ⇌ H+ [cytosol] + L-Tyrosine [cytosol] | several | - | WP_084147608.1 | -
Uracil transport in via proton symport (periplasm) | H+ [periplasm] + Uracil [periplasm] → H+ [cytosol] + Uracil [cytosol] | several | - | WP_035733762.1 | -
Uridine transport in via proton symport (periplasm) | H+ [periplasm] + Uridine [periplasm] ⇌ H+ [cytosol] + Uridine [cytosol] | several | - | - | -
Vanillateproton symport transport | H+ [periplasm] + Vanillate [periplasm] ⇌ H+ [cytosol] + Vanillate [cytosol] | several | - | WP_026936174.1 | -
Vanillinproton symport transport | H+ [periplasm] + Vanillin [periplasm] ⇌ H+ [cytosol] + Vanillin [cytosol] | several | - | WP_026936174.1 | -
Arsenate reversible transport via symport (periplasm) | H+ [periplasm] + Arsenate [periplasm] ⇌ Arsenate [cytosol] + H+ [cytosol] | several | - | - | -
Arsenate transporter via sodium antiport (periplasm) | Arsenate [cytosol] + Sodium [periplasm] → Sodium [cytosol] + Arsenate [periplasm] | several | - | WP_051267060.1 | -
L-cysteine export via ABC system (cytoplasm to periplasm) | ATP [cytosol] + L-Cysteine [cytosol] + H2O [cytosol] → ADP [cytosol] + H+ [cytosol] + Phosphate [cytosol] + L-Cysteine [periplasm] | several | 3.6.3.21 | WP_026936477.1 and WP_051266850.1 | -
L-cysteine uptake via ABC system (periplasm) | ATP [cytosol] + H2O [cytosol] + L-Cysteine [periplasm] → ADP [cytosol] + L-Cysteine [cytosol] + H+ [cytosol] + Phosphate [cytosol] | several | 3.6.3.21 | WP_026935772.1 and WP_026935773.1 and WP_084147249.1 | -
L-cysteine export via facilitated transport | L-Cysteine [cytosol] → L-Cysteine [periplasm] | several | - | WP_035733023.1 | -
D-arabinose transport via proton symport (periplasm) | H+ [periplasm] + D Arabinose [periplasm] → H+ [cytosol] + D Arabinose [cytosol] | several | - | - | -
D-arabinose transport via proton antiport (periplasm) | H+ [periplasm] + D Arabinose [cytosol] → H+ [cytosol] + D Arabinose [periplasm] | several | - | WP_026937501.1 or WP_051266030.1 | -
Glutathione export via ABC system (cytoplasm to periplasm) | ATP [cytosol] + Reduced glutathione [cytosol] + H2O [cytosol] → ADP [cytosol] + H+ [cytosol] + Phosphate [cytosol] + Reduced glutathione [periplasm] | several | - | WP_084147596.1 or (WP_026936477.1 and WP_051266850.1) | -
Reduced glutathione via ABC system (periplasm) | ATP [cytosol] + H2O [cytosol] + Reduced glutathione [periplasm] → ADP [cytosol] + Reduced glutathione [cytosol] + H+ [cytosol] + Phosphate [cytosol] | several | - | (WP_026936029.1 and WP_026936030.1 and WP_035733201.1 and WP_051266165.1) or (WP_026936030.1 and WP_035733199.1 and WP_035733201.1 and WP_051266165.1) | -
Lactose transport via proton aniport (periplasm) | Lactose [cytosol] + H+ [periplasm] → H+ [cytosol] + Lactose [periplasm] | several | - | WP_051266030.1 | -
Lactose transport via proton symport (periplasm) | H+ [periplasm] + Lactose [periplasm] ⇌ H+ [cytosol] + Lactose [cytosol] | several | - | - | -
Melibiose transport in via symport (periplasm) | H+ [periplasm] + Melibiose [periplasm] → H+ [cytosol] + Melibiose [cytosol] | several | - | - | -
Melibiose transport in via antiport (periplasm) | Melibiose [cytosol] + H+ [periplasm] → H+ [cytosol] + Melibiose [periplasm] | several | - | WP_051266030.1 | -
Succinate transport via proton symport (2 H) (periplasm) | 2 H+ [periplasm] + Succinate [periplasm] → 2 H+ [cytosol] + Succinate [cytosol] | several | - | - | -
Tartrate/succinate antiporter (periplasm) | Succinate [cytosol] + L-tartrate [periplasm] ⇌ L-tartrate [cytosol] + Succinate [periplasm] | several | - | - | -

Genes: WP_084147281.1, WP_026937282.1, WP_026937068.1, WP_051266030.1, WP_051266387.1, WP_051266389.1, WP_026936461.1, WP_051267060.1, WP_051266871.1, WP_051267039.1, WP_084147561.1, WP_026936477.1, WP_051266850.1, WP_026935772.1, WP_026935773.1, WP_084147249.1, WP_035733023.1, WP_051267196.1, WP_084147291.1, WP_026937501.1, WP_051266230.1, WP_051266474.1, WP_051267259.1, WP_026936337.1, WP_026937450.1, WP_051266438.1, WP_084147596.1, WP_026936029.1, WP_026936030.1, WP_035733201.1, WP_051266165.1, WP_035733199.1, WP_035731793.1, WP_084147608.1, WP_051266918.1, WP_035732748.1, WP_084147553.1, WP_084147440.1, WP_026935766.1, WP_026935767.1, WP_026936577.1, WP_026935780.1, WP_051266814.1, WP_084147657.1, WP_035733762.1, WP_026936174.1